One subsystem of Photobacterium_phosphoreum_S49_bc44_testmultiplegenomes (TheMEMOLab/SalmonMicrobialGenomeAtlas_SMGA), a genome-scale metabolic model of Photobacterium phosphoreum: 81 reactions and 86 genes.
The model file names no subsystems; reactions are grouped by the subsystem or pathway that their identifiers have in BiGG, VMH, KEGG or MetaCyc, so a group may be only a fragment of its pathway.

reaction | equation | compartment | EC | gene rule | PMID
ATP diphosphohydrolase diphosphate forming | ATP + H2O => 2 H+ + Diphosphate + AMP | cytosol | 3.6.1.8 | Photobacterium_phosphoreum_S49_bc44__testmultiplegenomes.RAST.CDS.2472 | -
ATP diphosphate lyase cyclizing 3 5 cyclic AMP forming | ATP => H+ + Diphosphate + CAMP | cytosol | 4.6.1.1 | Photobacterium_phosphoreum_S49_bc44__testmultiplegenomes.RAST.CDS.1808 | -
adenosine 3 5 phosphate 5 nucleotidohydrolase | H2O + CAMP <=> H+ + AMP | cytosol | 3.1.4.17, 3.1.4.53 | Photobacterium_phosphoreum_S49_bc44__testmultiplegenomes.RAST.CDS.1512 | -
P1 P4 bis5 adenosyl tetraphosphate nucleotidebisphosphohydrolase | H2O + P1,P4-Bis(5'-adenosyl) tetraphosphate => 2 ADP | cytosol | 3.6.1.41 | Photobacterium_phosphoreum_S49_bc44__testmultiplegenomes.RAST.CDS.1571 | -
ATP AMP phosphotransferase | ATP + H+ + AMP <=> 2 ADP | cytosol | 2.7.4.3 | Photobacterium_phosphoreum_S49_bc44__testmultiplegenomes.RAST.CDS.922 | -
Urea amidohydrolase | H2O + 2 H+ + Urea => CO2 + 2 Ammonium | cytosol | 3.5.1.5 | (Photobacterium_phosphoreum_S49_bc44__testmultiplegenomes.RAST.CDS.2951 and Photobacterium_phosphoreum_S49_bc44__testmultiplegenomes.RAST.CDS.2958 and Photobacterium_phosphoreum_S49_bc44__testmultiplegenomes.RAST.CDS.2957 and Photobacterium_phosphoreum_S49_bc44__testmultiplegenomes.RAST.CDS.2955) or ((Photobacterium_phosphoreum_S49_bc44__testmultiplegenomes.RAST.CDS.4590 or Photobacterium_phosphoreum_S49_bc44__testmultiplegenomes.RAST.CDS.2952) and Photobacterium_phosphoreum_S49_bc44__testmultiplegenomes.RAST.CDS.2953 and (Photobacterium_phosphoreum_S49_bc44__testmultiplegenomes.RAST.CDS.2954 or Photobacterium_phosphoreum_S49_bc44__testmultiplegenomes.RAST.CDS.4593 or Photobacterium_phosphoreum_S49_bc44__testmultiplegenomes.RAST.CDS.4592)) | -
ATP carbamate phosphotransferase | ATP + CO2 + Ammonium <=> 2 H+ + ADP + Carbamoyl phosphate | cytosol | 2.7.2.2 | Photobacterium_phosphoreum_S49_bc44__testmultiplegenomes.RAST.CDS.1499 | -
Adenosine 5 monophosphate phosphohydrolase | H2O + AMP => Phosphate + Adenosine | cytosol | 3.1.3.5 | Photobacterium_phosphoreum_S49_bc44__testmultiplegenomes.RAST.CDS.2479 or (Photobacterium_phosphoreum_S49_bc44__testmultiplegenomes.RAST.CDS.3026 or Photobacterium_phosphoreum_S49_bc44__testmultiplegenomes.RAST.CDS.4310 or Photobacterium_phosphoreum_S49_bc44__testmultiplegenomes.RAST.CDS.2697 or Photobacterium_phosphoreum_S49_bc44__testmultiplegenomes.RAST.CDS.4735 or Photobacterium_phosphoreum_S49_bc44__testmultiplegenomes.RAST.CDS.3027 or Photobacterium_phosphoreum_S49_bc44__testmultiplegenomes.RAST.CDS.2696 or Photobacterium_phosphoreum_S49_bc44__testmultiplegenomes.RAST.CDS.4311) | -
Adenosine aminohydrolase | H2O + H+ + Adenosine => Ammonium + Inosine | cytosol | 3.5.4.4 | Photobacterium_phosphoreum_S49_bc44__testmultiplegenomes.RAST.CDS.1780 | -
ATP inosine 5 phosphotransferase | ATP + Inosine => H+ + ADP + IMP | cytosol | 2.7.1.73 | Photobacterium_phosphoreum_S49_bc44__testmultiplegenomes.RAST.CDS.328 or Photobacterium_phosphoreum_S49_bc44__testmultiplegenomes.RAST.CDS.327 or Photobacterium_phosphoreum_S49_bc44__testmultiplegenomes.RAST.CDS.920 | -
Inosine 5 monophosphate phosphohydrolase | H2O + IMP => Phosphate + Inosine | cytosol | 3.1.3.5, 3.1.3.99 | Photobacterium_phosphoreum_S49_bc44__testmultiplegenomes.RAST.CDS.2479 or (Photobacterium_phosphoreum_S49_bc44__testmultiplegenomes.RAST.CDS.3026 or Photobacterium_phosphoreum_S49_bc44__testmultiplegenomes.RAST.CDS.4310 or Photobacterium_phosphoreum_S49_bc44__testmultiplegenomes.RAST.CDS.2697 or Photobacterium_phosphoreum_S49_bc44__testmultiplegenomes.RAST.CDS.3027 or Photobacterium_phosphoreum_S49_bc44__testmultiplegenomes.RAST.CDS.4735 or Photobacterium_phosphoreum_S49_bc44__testmultiplegenomes.RAST.CDS.4311 or Photobacterium_phosphoreum_S49_bc44__testmultiplegenomes.RAST.CDS.2696) or (Photobacterium_phosphoreum_S49_bc44__testmultiplegenomes.RAST.CDS.1261 or Photobacterium_phosphoreum_S49_bc44__testmultiplegenomes.RAST.CDS.2479 or Photobacterium_phosphoreum_S49_bc44__testmultiplegenomes.RAST.CDS.1974) | -
Inosine ribohydrolase | H2O + Inosine <=> D-Ribose + Hypoxanthine | cytosol | 3.2.2.1, 3.2.2.2, 3.2.2.8 | Photobacterium_phosphoreum_S49_bc44__testmultiplegenomes.RAST.CDS.3587 | -
IMP diphosphate phospho D ribosyltransferase | 5-Phospho-alpha-D-ribose 1-diphosphate + Hypoxanthine => H+ + Diphosphate + IMP | cytosol | 2.4.2.8 | Photobacterium_phosphoreum_S49_bc44__testmultiplegenomes.RAST.CDS.2375 | -
IMP 1 2 hydrolase decyclizing | H2O + IMP <=> 5-Formamido-1-(5-phospho-D-ribosyl)imidazole-4-carboxamide | cytosol | 2.1.2.3, 3.5.4.10 | Photobacterium_phosphoreum_S49_bc44__testmultiplegenomes.RAST.CDS.1709 | -
10 Formyltetrahydrofolate 5 phosphoribosyl 5 amino 4 imidazolecarboxamide formyltransferase | 10-Formyltetrahydrofolate + 5-Amino-1-(5-Phospho-D-ribosyl)imidazole-4-carboxamide <=> 5,6,7,8-Tetrahydrofolate + 5-Formamido-1-(5-phospho-D-ribosyl)imidazole-4-carboxamide | cytosol | 2.1.2.3 | Photobacterium_phosphoreum_S49_bc44__testmultiplegenomes.RAST.CDS.1709 | -
10 Formyltetrahydrofolate 5 phosphoribosylglycinamide formyltransferase | 10-Formyltetrahydrofolate + N1-(5-Phospho-D-ribosyl)glycinamide <=> H+ + 5,6,7,8-Tetrahydrofolate + N2-Formyl-N1-(5-phospho-D-ribosyl)glycinamide | cytosol | 2.1.2.2 | Photobacterium_phosphoreum_S49_bc44__testmultiplegenomes.RAST.CDS.2633 | -
5 Phosphoribosylformylglycinamide L glutamine amido ligase ADP forming | ATP + H2O + L-Glutamine + N2-Formyl-N1-(5-phospho-D-ribosyl)glycinamide => H+ + ADP + Phosphate + L-Glutamate + 2-(Formamido)-N1-(5-phospho-D-ribosyl)acetamidine | cytosol | 6.3.5.3 | (Photobacterium_phosphoreum_S49_bc44__testmultiplegenomes.RAST.CDS.1198 or Photobacterium_phosphoreum_S49_bc44__testmultiplegenomes.RAST.CDS.1199) and (Photobacterium_phosphoreum_S49_bc44__testmultiplegenomes.RAST.CDS.1199 or Photobacterium_phosphoreum_S49_bc44__testmultiplegenomes.RAST.CDS.1198) | -
2 Formamido N1 5 phosphoribosylacetamidine cyclo ligase ADP forming | ATP + 2-(Formamido)-N1-(5-phospho-D-ribosyl)acetamidine => H+ + ADP + Phosphate + 5-amino-1-(5-phospho-D-ribosyl)imidazole | cytosol | 6.3.3.1 | Photobacterium_phosphoreum_S49_bc44__testmultiplegenomes.RAST.CDS.2635 or Photobacterium_phosphoreum_S49_bc44__testmultiplegenomes.RAST.CDS.2636 or Photobacterium_phosphoreum_S49_bc44__testmultiplegenomes.RAST.CDS.2634 | -
5 amino 1 5 phospho D ribosylimidazole carbon dioxide ligase ADP forming | ATP + Bicarbonate + 5-amino-1-(5-phospho-D-ribosyl)imidazole => H+ + ADP + Phosphate + 5-phosphoribosyl-5-carboxyaminoimidazole | cytosol | 6.3.4.18 | Photobacterium_phosphoreum_S49_bc44__testmultiplegenomes.RAST.CDS.1850 | -
5 carboxyamino 1 5 phospho D ribosylimidazole carboxymutase | 5-phosphoribosyl-5-carboxyaminoimidazole <=> 5-amino-1-(5-phospho-D-ribosyl)imidazole-4-carboxylate | cytosol | 5.4.99.18 | Photobacterium_phosphoreum_S49_bc44__testmultiplegenomes.RAST.CDS.1849 | -
1 5 Phosphoribosyl 5 amino 4 carboxyimidazole L aspartate ligase ADP forming | ATP + L-Aspartate + 5-amino-1-(5-phospho-D-ribosyl)imidazole-4-carboxylate => H+ + ADP + Phosphate + (S)-2-[5-Amino-1-(5-phospho-D-ribosyl)imidazole-4-carboxamido]succinate | cytosol | 6.3.2.6 | Photobacterium_phosphoreum_S49_bc44__testmultiplegenomes.RAST.CDS.3217 | -
1 5 Phosphoribosyl 5 amino 4 N succinocarboxamide imidazole AMP lyase | (S)-2-[5-Amino-1-(5-phospho-D-ribosyl)imidazole-4-carboxamido]succinate <=> H+ + Fumarate + 5-Amino-1-(5-Phospho-D-ribosyl)imidazole-4-carboxamide | cytosol | 4.3.2.2 | Photobacterium_phosphoreum_S49_bc44__testmultiplegenomes.RAST.CDS.2999 | -
1 5 Phosphoribosyl 5 amino 4 imidazolecarboxamide pyrophosphate phosphoribosyltransferase | H+ + Diphosphate + 5-Amino-1-(5-Phospho-D-ribosyl)imidazole-4-carboxamide <=> 5-Phospho-alpha-D-ribose 1-diphosphate + 5a4icamide | cytosol | 2.4.2.7 | Photobacterium_phosphoreum_S49_bc44__testmultiplegenomes.RAST.CDS.944 | -
AMP diphosphate phospho D ribosyltransferase | 5-Phospho-alpha-D-ribose 1-diphosphate + Adenine => H+ + Diphosphate + AMP | cytosol | 2.4.2.7, 2.4.2.8 | Photobacterium_phosphoreum_S49_bc44__testmultiplegenomes.RAST.CDS.944 | -
5 phosphoribosylamine diphosphate phospho alpha D ribosyltransferase glutamate amidating | H2O + L-Glutamine + 5-Phospho-alpha-D-ribose 1-diphosphate => H+ + Diphosphate + L-Glutamate + 5-Phospho-beta-D-ribosylamine | cytosol | 2.4.2.14 | Photobacterium_phosphoreum_S49_bc44__testmultiplegenomes.RAST.CDS.2861 | -
5 Phospho D ribosylamine glycine ligase ADP forming | ATP + Glycine + 5-Phospho-beta-D-ribosylamine => H+ + ADP + Phosphate + N1-(5-Phospho-D-ribosyl)glycinamide | cytosol | 6.3.4.13 | Photobacterium_phosphoreum_S49_bc44__testmultiplegenomes.RAST.CDS.1710 | -
GMP diphosphate 5 phospho alpha D ribosyltransferase | 5-Phospho-alpha-D-ribose 1-diphosphate + Guanine => H+ + Diphosphate + GMP | cytosol | 2.4.2.22, 2.4.2.7, 2.4.2.8 | Photobacterium_phosphoreum_S49_bc44__testmultiplegenomes.RAST.CDS.2375 or Photobacterium_phosphoreum_S49_bc44__testmultiplegenomes.RAST.CDS.1151 | -
ATP GMP phosphotransferase | ATP + H+ + GMP <=> ADP + GDP | cytosol | 2.7.4.8 | Photobacterium_phosphoreum_S49_bc44__testmultiplegenomes.RAST.CDS.2070 | -
inosine 5 phosphate NADP plus oxidoreductase aminating | 2 H+ + NADPH + GMP => Ammonium + NADP+ + IMP | cytosol | 1.6.6.8, 1.7.1.7 | Photobacterium_phosphoreum_S49_bc44__testmultiplegenomes.RAST.CDS.3855 | -
IMP NAD plus oxidoreductase | H2O + NAD+ + IMP <=> H+ + NADH + Xanthosine 5'-phosphate | cytosol | 1.1.1.205 | Photobacterium_phosphoreum_S49_bc44__testmultiplegenomes.RAST.CDS.1211 | -
Xanthosine 5 phosphate L glutamine amido ligase AMP forming | ATP + H2O + L-Glutamine + Xanthosine 5'-phosphate => 3 H+ + Diphosphate + AMP + L-Glutamate + GMP | cytosol | 6.3.5.2 | (Photobacterium_phosphoreum_S49_bc44__testmultiplegenomes.RAST.CDS.1209 or Photobacterium_phosphoreum_S49_bc44__testmultiplegenomes.RAST.CDS.1210) or (Photobacterium_phosphoreum_S49_bc44__testmultiplegenomes.RAST.CDS.1210 or Photobacterium_phosphoreum_S49_bc44__testmultiplegenomes.RAST.CDS.1209) | -
Guanosine 5 monophosphate phosphohydrolase | H2O + GMP => Phosphate + Guanosine | cytosol | 3.1.3.5 | Photobacterium_phosphoreum_S49_bc44__testmultiplegenomes.RAST.CDS.2479 or (Photobacterium_phosphoreum_S49_bc44__testmultiplegenomes.RAST.CDS.3026 or Photobacterium_phosphoreum_S49_bc44__testmultiplegenomes.RAST.CDS.4310 or Photobacterium_phosphoreum_S49_bc44__testmultiplegenomes.RAST.CDS.2697 or Photobacterium_phosphoreum_S49_bc44__testmultiplegenomes.RAST.CDS.4735 or Photobacterium_phosphoreum_S49_bc44__testmultiplegenomes.RAST.CDS.3027 or Photobacterium_phosphoreum_S49_bc44__testmultiplegenomes.RAST.CDS.2696 or Photobacterium_phosphoreum_S49_bc44__testmultiplegenomes.RAST.CDS.4311) or (Photobacterium_phosphoreum_S49_bc44__testmultiplegenomes.RAST.CDS.1974 or Photobacterium_phosphoreum_S49_bc44__testmultiplegenomes.RAST.CDS.2479 or Photobacterium_phosphoreum_S49_bc44__testmultiplegenomes.RAST.CDS.1261) | -
ATP guanosine 5 phosphotransferase | ATP + Guanosine => H+ + ADP + GMP | cytosol | 2.7.1.73 | Photobacterium_phosphoreum_S49_bc44__testmultiplegenomes.RAST.CDS.327 or Photobacterium_phosphoreum_S49_bc44__testmultiplegenomes.RAST.CDS.920 or Photobacterium_phosphoreum_S49_bc44__testmultiplegenomes.RAST.CDS.328 | -
Guanosine ribohydrolase | H2O + Guanosine <=> D-Ribose + Guanine | cytosol | 3.2.2.1, 3.2.2.8 | Photobacterium_phosphoreum_S49_bc44__testmultiplegenomes.RAST.CDS.3587 | -
Guanine aminohydrolase | H2O + H+ + Guanine => Ammonium + Xanthine | cytosol | 3.5.4.3 | Photobacterium_phosphoreum_S49_bc44__testmultiplegenomes.RAST.CDS.4132 | -
XMP pyrophosphate phosphoribosyltransferase | 5-Phospho-alpha-D-ribose 1-diphosphate + Xanthine => H+ + Diphosphate + Xanthosine 5'-phosphate | cytosol | 2.4.2.22, 2.4.2.8 | Photobacterium_phosphoreum_S49_bc44__testmultiplegenomes.RAST.CDS.1151 | -
Xanthosine 5 phosphate phosphohydrolase | H2O + Xanthosine 5'-phosphate => Phosphate + Xanthosine | cytosol | 3.1.3.5 | Photobacterium_phosphoreum_S49_bc44__testmultiplegenomes.RAST.CDS.2479 or (Photobacterium_phosphoreum_S49_bc44__testmultiplegenomes.RAST.CDS.4310 or Photobacterium_phosphoreum_S49_bc44__testmultiplegenomes.RAST.CDS.3026 or Photobacterium_phosphoreum_S49_bc44__testmultiplegenomes.RAST.CDS.2697 or Photobacterium_phosphoreum_S49_bc44__testmultiplegenomes.RAST.CDS.4735 or Photobacterium_phosphoreum_S49_bc44__testmultiplegenomes.RAST.CDS.3027 or Photobacterium_phosphoreum_S49_bc44__testmultiplegenomes.RAST.CDS.2696 or Photobacterium_phosphoreum_S49_bc44__testmultiplegenomes.RAST.CDS.4311) or (Photobacterium_phosphoreum_S49_bc44__testmultiplegenomes.RAST.CDS.1974 or Photobacterium_phosphoreum_S49_bc44__testmultiplegenomes.RAST.CDS.2479 or Photobacterium_phosphoreum_S49_bc44__testmultiplegenomes.RAST.CDS.1261) | -
Xanthosine ribohydrolase | H2O + Xanthosine <=> D-Ribose + Xanthine | cytosol | 3.2.2.1, 3.2.2.8 | Photobacterium_phosphoreum_S49_bc44__testmultiplegenomes.RAST.CDS.3587 | -
Xanthosine orthophosphate ribosyltransferase | Phosphate + Xanthosine <=> Alpha-D-Ribose 1-phosphate + Xanthine | cytosol | 2.4.2.-, 2.4.2.1 | Photobacterium_phosphoreum_S49_bc44__testmultiplegenomes.RAST.CDS.2840 or Photobacterium_phosphoreum_S49_bc44__testmultiplegenomes.RAST.CDS.4253 or Photobacterium_phosphoreum_S49_bc44__testmultiplegenomes.RAST.CDS.2579 or Photobacterium_phosphoreum_S49_bc44__testmultiplegenomes.RAST.CDS.1336 | -
Adenosine phosphate alpha D ribosyltransferase | Phosphate + Adenosine <=> Adenine + Alpha-D-Ribose 1-phosphate | cytosol | 2.4.2.1 | Photobacterium_phosphoreum_S49_bc44__testmultiplegenomes.RAST.CDS.1336 or Photobacterium_phosphoreum_S49_bc44__testmultiplegenomes.RAST.CDS.2579 or Photobacterium_phosphoreum_S49_bc44__testmultiplegenomes.RAST.CDS.4253 or Photobacterium_phosphoreum_S49_bc44__testmultiplegenomes.RAST.CDS.2840 | -
Deoxyadenosine orthophosphate ribosyltransferase | Phosphate + Deoxyadenosine <=> Adenine + 2-Deoxy-D-ribose 1-phosphate | cytosol | 2.4.2.1 | Photobacterium_phosphoreum_S49_bc44__testmultiplegenomes.RAST.CDS.2840 or Photobacterium_phosphoreum_S49_bc44__testmultiplegenomes.RAST.CDS.4253 or Photobacterium_phosphoreum_S49_bc44__testmultiplegenomes.RAST.CDS.2579 or Photobacterium_phosphoreum_S49_bc44__testmultiplegenomes.RAST.CDS.1336 | -
Deoxyguanosine orthophosphate ribosyltransferase | Phosphate + Deoxyguanosine <=> Guanine + 2-Deoxy-D-ribose 1-phosphate | cytosol | 2.4.2.1, 2.4.2.4 | Photobacterium_phosphoreum_S49_bc44__testmultiplegenomes.RAST.CDS.2579 or Photobacterium_phosphoreum_S49_bc44__testmultiplegenomes.RAST.CDS.4253 or Photobacterium_phosphoreum_S49_bc44__testmultiplegenomes.RAST.CDS.2840 or Photobacterium_phosphoreum_S49_bc44__testmultiplegenomes.RAST.CDS.1336 | -
Deoxyinosine orthophosphate ribosyltransferase | Phosphate + Deoxyinosine <=> Hypoxanthine + 2-Deoxy-D-ribose 1-phosphate | cytosol | 2.4.2.1, 2.4.2.4 | Photobacterium_phosphoreum_S49_bc44__testmultiplegenomes.RAST.CDS.1336 or Photobacterium_phosphoreum_S49_bc44__testmultiplegenomes.RAST.CDS.2840 or Photobacterium_phosphoreum_S49_bc44__testmultiplegenomes.RAST.CDS.4253 or Photobacterium_phosphoreum_S49_bc44__testmultiplegenomes.RAST.CDS.2579 | -
inosine phosphate alpha D ribosyltransferase | Phosphate + Inosine <=> Alpha-D-Ribose 1-phosphate + Hypoxanthine | cytosol | 2.4.2.1, 2.4.2.15 | Photobacterium_phosphoreum_S49_bc44__testmultiplegenomes.RAST.CDS.1336 or Photobacterium_phosphoreum_S49_bc44__testmultiplegenomes.RAST.CDS.2840 or Photobacterium_phosphoreum_S49_bc44__testmultiplegenomes.RAST.CDS.2579 or Photobacterium_phosphoreum_S49_bc44__testmultiplegenomes.RAST.CDS.4253 | -
guanosine phosphate alpha D ribosyltransferase | Phosphate + Guanosine <=> Alpha-D-Ribose 1-phosphate + Guanine | cytosol | 2.4.2.1, 2.4.2.15 | Photobacterium_phosphoreum_S49_bc44__testmultiplegenomes.RAST.CDS.2840 or Photobacterium_phosphoreum_S49_bc44__testmultiplegenomes.RAST.CDS.2579 or Photobacterium_phosphoreum_S49_bc44__testmultiplegenomes.RAST.CDS.4253 or Photobacterium_phosphoreum_S49_bc44__testmultiplegenomes.RAST.CDS.1336 | -
IMP L aspartate ligase GDP forming | GTP + L-Aspartate + IMP => 2 H+ + Phosphate + GDP + N6-(1,2-Dicarboxyethyl)-AMP | cytosol | 6.3.4.4 | Photobacterium_phosphoreum_S49_bc44__testmultiplegenomes.RAST.CDS.1646 or Photobacterium_phosphoreum_S49_bc44__testmultiplegenomes.RAST.CDS.3800 or Photobacterium_phosphoreum_S49_bc44__testmultiplegenomes.RAST.CDS.1645 | -
N6 1 2 dicarboxyethylAMP AMP lyase fumarate forming | N6-(1,2-Dicarboxyethyl)-AMP <=> AMP + Fumarate | cytosol | 4.3.2.2 | Photobacterium_phosphoreum_S49_bc44__testmultiplegenomes.RAST.CDS.2999 or Photobacterium_phosphoreum_S49_bc44__testmultiplegenomes.RAST.CDS.2999 | -
ATP GDP phosphotransferase | ATP + GDP <=> ADP + GTP | cytosol | 2.7.4.6 | Photobacterium_phosphoreum_S49_bc44__testmultiplegenomes.RAST.CDS.1225 | -
GTP phosphohydrolase | H2O + GTP => H+ + Phosphate + GDP | cytosol | 3.6.1.15, 3.6.1.5, 3.6.5.1 | Photobacterium_phosphoreum_S49_bc44__testmultiplegenomes.RAST.CDS.1660 or Photobacterium_phosphoreum_S49_bc44__testmultiplegenomes.RAST.CDS.1661 | -
GTP diphosphohydrolase diphosphate forming | H2O + GTP => 2 H+ + Diphosphate + GMP | cytosol | 3.6.1.19, 3.6.1.8 | Photobacterium_phosphoreum_S49_bc44__testmultiplegenomes.RAST.CDS.2472 | -
ATP GTP 3 diphosphotransferase | ATP + GTP => 2 H+ + AMP + Guanosine 3'-diphosphate 5'-triphosphate | cytosol | 2.7.6.5 | Photobacterium_phosphoreum_S49_bc44__testmultiplegenomes.RAST.CDS.2471 or Photobacterium_phosphoreum_S49_bc44__testmultiplegenomes.RAST.CDS.2068 or Photobacterium_phosphoreum_S49_bc44__testmultiplegenomes.RAST.CDS.4462 | -
guanosine 3 diphosphate 5 triphosphate 5 phosphohydrolase | H2O + Guanosine 3'-diphosphate 5'-triphosphate => H+ + Phosphate + Guanosine 3',5'-bis(diphosphate) | cytosol | 3.6.1.11, 3.6.1.40 | Photobacterium_phosphoreum_S49_bc44__testmultiplegenomes.RAST.CDS.1974 | -
guanosine 3 5 bisdiphosphate 3 diphosphohydrolase | H2O + Guanosine 3',5'-bis(diphosphate) => Diphosphate + GDP | cytosol | 3.1.7.2 | Photobacterium_phosphoreum_S49_bc44__testmultiplegenomes.RAST.CDS.2068 | -
GTP pyruvate 2 O phosphotransferase | Pyruvate + GTP => H+ + Phosphoenolpyruvate + GDP | cytosol | 2.7.1.40 | Photobacterium_phosphoreum_S49_bc44__testmultiplegenomes.RAST.CDS.704 or Photobacterium_phosphoreum_S49_bc44__testmultiplegenomes.RAST.CDS.4173 or Photobacterium_phosphoreum_S49_bc44__testmultiplegenomes.RAST.CDS.1538 | -
dATP pyruvate 2 O phosphotransferase | Pyruvate + DATP <=> H+ + Phosphoenolpyruvate + DADP | cytosol | 2.7.1.40 | Photobacterium_phosphoreum_S49_bc44__testmultiplegenomes.RAST.CDS.704 or Photobacterium_phosphoreum_S49_bc44__testmultiplegenomes.RAST.CDS.4173 or Photobacterium_phosphoreum_S49_bc44__testmultiplegenomes.RAST.CDS.1538 | -
ATP dADP phosphotransferase | ATP + DADP <=> ADP + DATP | cytosol | 2.7.4.6 | Photobacterium_phosphoreum_S49_bc44__testmultiplegenomes.RAST.CDS.1225 | -
ATP dAMP phosphotransferase | ATP + H+ + DAMP <=> ADP + DADP | cytosol | 2.7.4.11, 2.7.4.3 | Photobacterium_phosphoreum_S49_bc44__testmultiplegenomes.RAST.CDS.922 | -
dGTP pyruvate 2 O phosphotransferase | Pyruvate + DGTP <=> H+ + Phosphoenolpyruvate + DGDP | cytosol | 2.7.1.40 | Photobacterium_phosphoreum_S49_bc44__testmultiplegenomes.RAST.CDS.1538 or Photobacterium_phosphoreum_S49_bc44__testmultiplegenomes.RAST.CDS.4173 or Photobacterium_phosphoreum_S49_bc44__testmultiplegenomes.RAST.CDS.704 | -
ATP dGDP phosphotransferase | ATP + DGDP <=> ADP + DGTP | cytosol | 2.7.4.6 | Photobacterium_phosphoreum_S49_bc44__testmultiplegenomes.RAST.CDS.1225 | -
2 Deoxyguanosine 5 triphosphate diphosphohydrolase | H2O + DGTP => 2 H+ + Diphosphate + DGMP | cytosol | 3.6.1.-, 3.6.1.19 | Photobacterium_phosphoreum_S49_bc44__testmultiplegenomes.RAST.CDS.2472 | -
2 Deoxyguanosine 5 monophosphate phosphohydrolase | H2O + DGMP => Phosphate + Deoxyguanosine | cytosol | 3.1.3.5 | (Photobacterium_phosphoreum_S49_bc44__testmultiplegenomes.RAST.CDS.1974 or Photobacterium_phosphoreum_S49_bc44__testmultiplegenomes.RAST.CDS.1261 or Photobacterium_phosphoreum_S49_bc44__testmultiplegenomes.RAST.CDS.2479) or Photobacterium_phosphoreum_S49_bc44__testmultiplegenomes.RAST.CDS.2479 or (Photobacterium_phosphoreum_S49_bc44__testmultiplegenomes.RAST.CDS.4735 or Photobacterium_phosphoreum_S49_bc44__testmultiplegenomes.RAST.CDS.3027 or Photobacterium_phosphoreum_S49_bc44__testmultiplegenomes.RAST.CDS.4311 or Photobacterium_phosphoreum_S49_bc44__testmultiplegenomes.RAST.CDS.2696 or Photobacterium_phosphoreum_S49_bc44__testmultiplegenomes.RAST.CDS.4310 or Photobacterium_phosphoreum_S49_bc44__testmultiplegenomes.RAST.CDS.3026 or Photobacterium_phosphoreum_S49_bc44__testmultiplegenomes.RAST.CDS.2697) | -
dGTP triphosphohydrolase | Inorganic triphosphate + Deoxyguanosine => H2O + DGTP | cytosol | 3.1.5.1 | unknown gene | -
ATP dGMP phosphotransferase | ATP + H+ + DGMP <=> ADP + DGDP | cytosol | 2.7.4.12, 2.7.4.8 | Photobacterium_phosphoreum_S49_bc44__testmultiplegenomes.RAST.CDS.2070 | -
ATP sulfate adenylyltransferase | ATP + Sulfate <=> Diphosphate + Adenosine 5'-phosphosulfate | cytosol | 2.7.7.4 | Photobacterium_phosphoreum_S49_bc44__testmultiplegenomes.RAST.CDS.1604 or Photobacterium_phosphoreum_S49_bc44__testmultiplegenomes.RAST.CDS.1603 | -
ATP adenylylsulfate 3 phosphotransferase | ATP + Adenosine 5'-phosphosulfate => H+ + ADP + 3'-Phosphoadenylyl sulfate | cytosol | 2.7.1.25 | Photobacterium_phosphoreum_S49_bc44__testmultiplegenomes.RAST.CDS.1600 | -
ADP ribose ribophosphohydrolase | H2O + ADPribose => 2 H+ + AMP + Alpha-D-Ribose 5-phosphate | cytosol | 3.6.1.-, 3.6.1.13, 3.6.1.21 | Photobacterium_phosphoreum_S49_bc44__testmultiplegenomes.RAST.CDS.3391 or Photobacterium_phosphoreum_S49_bc44__testmultiplegenomes.RAST.CDS.1144 or Photobacterium_phosphoreum_S49_bc44__testmultiplegenomes.RAST.CDS.1514 | -
2 Deoxyadenosine 5 monophosphate phosphohydrolase | H2O + DAMP => Phosphate + Deoxyadenosine | cytosol | 3.1.3.5 | (Photobacterium_phosphoreum_S49_bc44__testmultiplegenomes.RAST.CDS.4735 or Photobacterium_phosphoreum_S49_bc44__testmultiplegenomes.RAST.CDS.3027 or Photobacterium_phosphoreum_S49_bc44__testmultiplegenomes.RAST.CDS.4311 or Photobacterium_phosphoreum_S49_bc44__testmultiplegenomes.RAST.CDS.2696 or Photobacterium_phosphoreum_S49_bc44__testmultiplegenomes.RAST.CDS.3026 or Photobacterium_phosphoreum_S49_bc44__testmultiplegenomes.RAST.CDS.4310 or Photobacterium_phosphoreum_S49_bc44__testmultiplegenomes.RAST.CDS.2697) or Photobacterium_phosphoreum_S49_bc44__testmultiplegenomes.RAST.CDS.2479 or (Photobacterium_phosphoreum_S49_bc44__testmultiplegenomes.RAST.CDS.1261 or Photobacterium_phosphoreum_S49_bc44__testmultiplegenomes.RAST.CDS.2479 or Photobacterium_phosphoreum_S49_bc44__testmultiplegenomes.RAST.CDS.1974) | -
Deoxyadenosine aminohydrolase | H2O + H+ + Deoxyadenosine => Ammonium + Deoxyinosine | cytosol | 3.5.4.4 | Photobacterium_phosphoreum_S49_bc44__testmultiplegenomes.RAST.CDS.1780 | -
XTP pyrophosphohydrolase | H2O + XTP => 2 H+ + Diphosphate + Xanthosine 5'-phosphate | cytosol | 3.6.1.-, 3.6.1.19, 3.6.1.66 | Photobacterium_phosphoreum_S49_bc44__testmultiplegenomes.RAST.CDS.2399 | -
ATP dIDP phosphotransferase | ATP + DIDP; 2'-deoxyinosine-5'-diphosphate(3-) <=> ADP + DITP(4-) | cytosol | 2.7.4.6 | Photobacterium_phosphoreum_S49_bc44__testmultiplegenomes.RAST.CDS.1225 | -
2 Deoxyinosine 5 triphosphate pyrophosphohydrolase | H2O + DITP(4-) => 2 H+ + Diphosphate + DIMP C10H12N4O7P | cytosol | 3.6.1.-, 3.6.1.19 | Photobacterium_phosphoreum_S49_bc44__testmultiplegenomes.RAST.CDS.2399 | -
2 3 Cyclic AMP 3 nucleotidohydrolase | H2O + 2',3'-Cyclic AMP => H+ + 3 AMP | cytosol | 3.1.4.16 | Photobacterium_phosphoreum_S49_bc44__testmultiplegenomes.RAST.CDS.3026 or Photobacterium_phosphoreum_S49_bc44__testmultiplegenomes.RAST.CDS.3027 or Photobacterium_phosphoreum_S49_bc44__testmultiplegenomes.RAST.CDS.1607 or Photobacterium_phosphoreum_S49_bc44__testmultiplegenomes.RAST.CDS.1606 | -
2 3 Cyclic GMP 3 nucleotidohydrolase | H2O + 2',3'-Cyclic GMP => H+ + Guanosine 3 phosphate | cytosol | 3.1.4.16 | Photobacterium_phosphoreum_S49_bc44__testmultiplegenomes.RAST.CDS.3026 or Photobacterium_phosphoreum_S49_bc44__testmultiplegenomes.RAST.CDS.1607 or Photobacterium_phosphoreum_S49_bc44__testmultiplegenomes.RAST.CDS.3027 or Photobacterium_phosphoreum_S49_bc44__testmultiplegenomes.RAST.CDS.1606 | -
R06605 | 5hxudidzcba => CO2 + alltn_R | cytosol | - | unknown gene | -
2 Deoxyadenosine 5 diphosphate oxidized thioredoxin 2 oxidoreductase | ADP + Reduced thioredoxin => H2O + DADP + Oxidized thioredoxin | cytosol | 1.17.4.1 | (Photobacterium_phosphoreum_S49_bc44__testmultiplegenomes.RAST.CDS.187 and Photobacterium_phosphoreum_S49_bc44__testmultiplegenomes.RAST.CDS.186 and Photobacterium_phosphoreum_S49_bc44__testmultiplegenomes.RAST.CDS.188) or Photobacterium_phosphoreum_S49_bc44__testmultiplegenomes.RAST.CDS.745 or Photobacterium_phosphoreum_S49_bc44__testmultiplegenomes.RAST.CDS.744 | -
2 Deoxyadenosine 5 triphosphate oxydized thioredoxin 2 oxidoreductase | ATP + Reduced thioredoxin => H2O + DATP + Oxidized thioredoxin | cytosol | 1.17.4.2 | Photobacterium_phosphoreum_S49_bc44__testmultiplegenomes.RAST.CDS.3718 | -
2 Deoxyguanosine 5 diphosphate oxidized thioredoxin 2 oxidoreductase | GDP + Reduced thioredoxin => H2O + DGDP + Oxidized thioredoxin | cytosol | 1.17.4.1 | (Photobacterium_phosphoreum_S49_bc44__testmultiplegenomes.RAST.CDS.186 and Photobacterium_phosphoreum_S49_bc44__testmultiplegenomes.RAST.CDS.187 and Photobacterium_phosphoreum_S49_bc44__testmultiplegenomes.RAST.CDS.188) or Photobacterium_phosphoreum_S49_bc44__testmultiplegenomes.RAST.CDS.1977 or Photobacterium_phosphoreum_S49_bc44__testmultiplegenomes.RAST.CDS.745 or Photobacterium_phosphoreum_S49_bc44__testmultiplegenomes.RAST.CDS.744 | -
2 Deoxyguanosine 5 triphosphate oxydized thioredoxin 2 oxidoreductase | GTP + Reduced thioredoxin => H2O + DGTP + Oxidized thioredoxin | cytosol | 1.17.4.2 | Photobacterium_phosphoreum_S49_bc44__testmultiplegenomes.RAST.CDS.3718 | -
ITP phosphohydrolase | H2O + ITP => H+ + Phosphate + IDP | cytosol | 3.6.1.-, 3.6.1.15, 3.6.1.5 | Photobacterium_phosphoreum_S49_bc44__testmultiplegenomes.RAST.CDS.1323 | -
ATP IDP phosphotransferase | ATP + IDP <=> ADP + ITP | cytosol | 2.7.4.6 | Photobacterium_phosphoreum_S49_bc44__testmultiplegenomes.RAST.CDS.1225 | -
Inosine 5 triphosphate pyrophosphohydrolase | H2O + ITP => 2 H+ + Diphosphate + IMP | cytosol | 3.6.1.-, 3.6.1.19, 3.6.1.8 | Photobacterium_phosphoreum_S49_bc44__testmultiplegenomes.RAST.CDS.2399 | -

Subsystem: Purine metabolism